Glutathione metabolism in Lelliottia amnigena
Subsystem of Lelliottia_amnigena_S47_bc47_testmultiplegenomes (TheMEMOLab/SalmonMicrobialGenomeAtlas_SMGA), a genome-scale metabolic model of Lelliottia amnigena. It holds 8 reactions and 14 genes.

- L-3-Cyanoalanine + L-glutamate + H+ ⇌ gamma-Glutamyl-beta-cyanoalanine + H2O in the cytosol. (5-Glutamyl)-peptide:amino-acid 5-glutamyltransferase, encoded by Lelliottia_amnigena_S47_bc47__testmultiplegenomes.RAST.CDS.2966 or Lelliottia_amnigena_S47_bc47__testmultiplegenomes.RAST.CDS.4261.
- L-3-Cyanoalanine + L-glutamate + 2 H+ → gamma-Glutamyl-3-aminopropiononitrile + CO2 + H2O in the cytosol. (5-Glutamyl)-peptide:amino-acid 5-glutamyltransferase, encoded by Lelliottia_amnigena_S47_bc47__testmultiplegenomes.RAST.CDS.2966 or Lelliottia_amnigena_S47_bc47__testmultiplegenomes.RAST.CDS.4261.
- L-cysteinylglycine + H2O → L-cysteine + Glycine in the cytosol. Alanyl Aminopeptidase (Cys-Gly) (EC 3.4.11.1, 3.4.11.2, 3.4.11.23), encoded by (Lelliottia_amnigena_S47_bc47__testmultiplegenomes.RAST.CDS.3021 or Lelliottia_amnigena_S47_bc47__testmultiplegenomes.RAST.CDS.2200) or Lelliottia_amnigena_S47_bc47__testmultiplegenomes.RAST.CDS.2382 or Lelliottia_amnigena_S47_bc47__testmultiplegenomes.RAST.CDS.2251 or (Lelliottia_amnigena_S47_bc47__testmultiplegenomes.RAST.CDS.4500 or Lelliottia_amnigena_S47_bc47__testmultiplegenomes.RAST.CDS.180) or Lelliottia_amnigena_S47_bc47__testmultiplegenomes.RAST.CDS.2382 or Lelliottia_amnigena_S47_bc47__testmultiplegenomes.RAST.CDS.135.
- ATP + L-cysteine + L-glutamate → ADP + gamma-L-Glutamyl-L-cysteine + H+ + phosphate in the cytosol. Gamma-Glutamylcysteine Synthetase (EC 6.3.2.2), encoded by Lelliottia_amnigena_S47_bc47__testmultiplegenomes.RAST.CDS.5063.
- ATP + gamma-L-Glutamyl-L-cysteine + Glycine → ADP + Reduced glutathione + H+ + phosphate in the cytosol. Glutathione Synthetase (EC 6.3.2.3), encoded by Lelliottia_amnigena_S47_bc47__testmultiplegenomes.RAST.CDS.4835.
- 2 Reduced glutathione + Hydrogen peroxide → Oxidized glutathione + 2 H2O in the cytosol. Glutathione Peroxidase, encoded by Lelliottia_amnigena_S47_bc47__testmultiplegenomes.RAST.CDS.1889 or Lelliottia_amnigena_S47_bc47__testmultiplegenomes.RAST.CDS.480.
- 2 Reduced glutathione + NADP+ ⇌ Oxidized glutathione + H+ + NADPH in the cytosol. glutathione disulfide reductase, encoded by Lelliottia_amnigena_S47_bc47__testmultiplegenomes.RAST.CDS.4203.
- L-cysteinylglycine + L-glutamate → Reduced glutathione + H2O in the cytosol. Gamma-glutamyltransferase, encoded by Lelliottia_amnigena_S47_bc47__testmultiplegenomes.RAST.CDS.2966 or Lelliottia_amnigena_S47_bc47__testmultiplegenomes.RAST.CDS.4261.

Genes: Lelliottia_amnigena_S47_bc47__testmultiplegenomes.RAST.CDS.2966, Lelliottia_amnigena_S47_bc47__testmultiplegenomes.RAST.CDS.4261, Lelliottia_amnigena_S47_bc47__testmultiplegenomes.RAST.CDS.3021, Lelliottia_amnigena_S47_bc47__testmultiplegenomes.RAST.CDS.2200, Lelliottia_amnigena_S47_bc47__testmultiplegenomes.RAST.CDS.2382, Lelliottia_amnigena_S47_bc47__testmultiplegenomes.RAST.CDS.2251, Lelliottia_amnigena_S47_bc47__testmultiplegenomes.RAST.CDS.4500, Lelliottia_amnigena_S47_bc47__testmultiplegenomes.RAST.CDS.180, Lelliottia_amnigena_S47_bc47__testmultiplegenomes.RAST.CDS.135, Lelliottia_amnigena_S47_bc47__testmultiplegenomes.RAST.CDS.5063, Lelliottia_amnigena_S47_bc47__testmultiplegenomes.RAST.CDS.1889, Lelliottia_amnigena_S47_bc47__testmultiplegenomes.RAST.CDS.480, Lelliottia_amnigena_S47_bc47__testmultiplegenomes.RAST.CDS.4203, Lelliottia_amnigena_S47_bc47__testmultiplegenomes.RAST.CDS.4835